Organism: Eutrema salsugineum. PlantSEED functional roles with their genes and reactions; genes were assigned by protein similarity to curated Arabidopsis enzymes.

Transketolase (EC 2.2.1.1)
  genes: Thhalv10001334m, Thhalv10005892m
  Glyceraldehyde3-phosphate + beta-D-Fructose 6-phosphate <=> D-Xylulose5-phosphate + D-Erythrose4-phosphate
  Glyceraldehyde3-phosphate + Sedoheptulose7-phosphate <=> ribose-5-phosphate + D-Xylulose5-phosphate
Ribose-phosphate pyrophosphokinase (EC 2.7.6.1)
  genes: Thhalv10007773m, Thhalv10016898m, Thhalv10007797m, Thhalv10016745m
  ATP + ribose-5-phosphate <=> AMP + H+ + PRPP
Gluconokinase (EC 2.7.1.12)
  genes: Thhalv10022876m
  ATP + GLCN <=> ADP + H+ + 6-Phospho-D-gluconate
6-phosphogluconate dehydrogenase, decarboxylating (EC 1.1.1.44)
  genes: Thhalv10020604m, Thhalv10023427m, Thhalv10023511m
  NADP + 6-Phospho-D-gluconate <=> NADPH + CO2 + D-Ribulose5-phosphate
  NAD + 6-Phospho-D-gluconate <=> NADH + CO2 + D-Ribulose5-phosphate
Ribulose-phosphate 3-epimerase (EC 5.1.3.1)
  genes: Thhalv10023677m, Thhalv10014361m, Thhalv10004743m
  D-Ribulose5-phosphate <=> D-Xylulose5-phosphate
Transaldolase (EC 2.2.1.2)
  genes: Thhalv10007790m, Thhalv10013572m
  Glyceraldehyde3-phosphate + Sedoheptulose7-phosphate <=> D-Erythrose4-phosphate + beta-D-Fructose 6-phosphate
Glucose-6-phosphate 1-dehydrogenase (EC 1.1.1.49)
  genes: Thhalv10013032m, Thhalv10007147m, Thhalv10004014m, Thhalv10003851m, Thhalv10027727m, Thhalv10007053m
  NADP + beta-D-Glucose 6-phosphate <=> NADPH + H+ + 6-phospho-D-glucono-1-5-lactone
6-phosphogluconolactonase (EC 3.1.1.31), eukaryotic type
  genes: Thhalv10003261m, Thhalv10004579m, Thhalv10008475m, Thhalv10010648m, Thhalv10004809m
  H2O + 6-phospho-D-glucono-1-5-lactone => H+ + 6-Phospho-D-gluconate
Ribose 5-phosphate isomerase A (EC 5.3.1.6)
  genes: Thhalv10000998m, Thhalv10004764m, Thhalv10021298m, Thhalv10019520m
  ribose-5-phosphate <=> D-Ribulose5-phosphate
Ribokinase (EC 2.7.1.12)
  genes: Thhalv10003370m, Thhalv10007918m
  ATP + beta-D-Ribofuranose <=> ADP + H+ + ribose-5-phosphate

PlantSEED subsystem: Pentose phosphate pathway.
Class: Central Carbon
MetaCyc pathways covered: pentose phosphate pathway (non-oxidative branch); pentose phosphate pathway (oxidative branch) I